Tricarboxylic acid cycle in Citrus x clementina

Class: Carbohydrate metabolism. Proteins placed by automatic annotation (unreviewed entries).

Sub-pathway: succinate from succinyl-CoA (ligase route)
Step 1 of 1: succinate--CoA ligase (ADP-forming) (EC 6.2.1.5). Genes: CICLE_v10032075mg (V4SSN1), CICLE_v10020931mg (V4TSI1), CICLE_v10020300mg (V4TZ30)
  succinate + ATP + CoA = succinyl-CoA + ADP + phosphate [RHEA:17661]

Sub-pathway: fumarate from succinate (eukaryal route)
Step 1 of 1: succinate dehydrogenase (EC 1.3.5.1). Genes: CICLE_v10027338mg (V4S230), CICLE_v10025149mg (V4SED1), CICLE_v10016181mg (V4U8J0)
  a quinone + succinate = fumarate + a quinol [RHEA:40523]
